Organism: Paenibacillus piri. Proteins placed by automatic annotation (unreviewed entries).

Sub-pathway: FAD from FMN
Step 1 of 1: FAD synthase (EC 2.7.7.2); riboflavin kinase (EC 2.7.1.26). Genes: E1757_11830 (A0A4R5KR09)
  FMN + ATP + H(+) = FAD + diphosphate [RHEA:17237]
  riboflavin + ATP = FMN + ADP + H(+) [RHEA:14357]

Pathway: FAD biosynthesis (cofactor biosynthesis) in Paenibacillus piri.
